Organism: Calidifontibacillus erzurumensis. Proteins placed by automatic annotation (unreviewed entries).

Sub-pathway: prephenate from chorismate
Step 1 of 1: chorismate mutase (EC 5.4.99.5). Genes: aroH (HR057_11055, A0A8J8GEQ1)
  chorismate = prephenate [RHEA:13897]

Pathway: prephenate biosynthesis (metabolic intermediate biosynthesis) in Calidifontibacillus erzurumensis.
